A KEGG organism pathway
Organism: Oceanisphaera profunda (Prokaryotes > Bacteria > other Gammaproteobacteria > Oceanisphaera)
Derived from the reference map by orthology, which does not show that the pathway is active here.

[Reaction sequence 1]
Step 1: Acetyl-CoA <=> Acetyl phosphate. Acetyl-CoA + Orthophosphate <=> CoA + Acetyl phosphate (R00230, EC 2.3.1.8). Catalysed by phosphate acetyltransferase: CBP31_11530.
Step 2: Acetyl phosphate <=> Acetate. ATP + Acetate <=> ADP + Acetyl phosphate (R00315, EC 2.7.2.1). Catalysed by acetate kinase: CBP31_11535.

[Reaction sequence 2 (genes listed for only part of it)]
Step 1: Acetyl-CoA => Pyruvate. Reaction R01196 or R10866. No gene is listed for this step.
Step 2: Pyruvate => Phosphoenolpyruvate. ATP + Pyruvate + H2O <=> AMP + Phosphoenolpyruvate + Orthophosphate (R00199, EC 2.7.9.2). Catalysed by pyruvate, water dikinase: CBP31_01390.
Step 3: Phosphoenolpyruvate => Oxaloacetate. Orthophosphate + Oxaloacetate <=> H2O + Phosphoenolpyruvate + CO2 (R00345, EC 4.1.1.31). Catalysed by phosphoenolpyruvate carboxylase: CBP31_08770.
Step 4: Oxaloacetate => (S)-Malate. (S)-Malate + NAD+ <=> Oxaloacetate + NADH + H+ (R00342, EC 1.1.1.37). Catalysed by malate dehydrogenase: CBP31_04680.
Step 5: (S)-Malate <=> Fumarate. (S)-Malate <=> Fumarate + H2O (R01082, EC 4.2.1.2). Catalysed by fumarate hydratase, class I: CBP31_14965; fumarate hydratase, class II: aspA (CBP31_06690).
Step 6: Fumarate <=> Succinate. Quinone + Succinate <=> Hydroquinone + Fumarate (R02164, EC 1.3.5.1). Catalysed by succinate dehydrogenase flavoprotein subunit: CBP31_02010; succinate dehydrogenase iron-sulfur subunit: sdhB (CBP31_02005); succinate dehydrogenase cytochrome b subunit: CBP31_02020; succinate dehydrogenase membrane anchor subunit: CBP31_02015.
Step 7: Succinate => Succinyl-CoA. ATP + Succinate + CoA <=> ADP + Orthophosphate + Succinyl-CoA (R00405, EC 6.2.1.5). Catalysed by succinyl-CoA synthetase alpha subunit: CBP31_01985; succinyl-CoA synthetase beta subunit: CBP31_01990.
Step 8: Succinyl-CoA => 2-Oxoglutarate. Reaction R01197. No gene is listed for this step.
Step 9: 2-Oxoglutarate => Isocitrate. Isocitrate + NADP+ <=> 2-Oxoglutarate + CO2 + NADPH + H+ (R00267, EC 1.1.1.42). Catalysed by isocitrate dehydrogenase: CBP31_09250.
Step 10: Isocitrate => cis-Aconitate. Isocitrate <=> cis-Aconitate + H2O (R01900, EC 4.2.1.3). Catalysed by aconitate hydratase 2 / 2-methylisocitrate dehydratase: CBP31_04765; aconitate hydratase A / 2-methylisocitrate dehydratase: CBP31_02640.
Step 11: cis-Aconitate => Citrate. Citrate <=> cis-Aconitate + H2O (R01325, EC 4.2.1.3). Catalysed by aconitate hydratase 2 / 2-methylisocitrate dehydratase: CBP31_04765; aconitate hydratase A / 2-methylisocitrate dehydratase: CBP31_02640.
Step 12: Citrate => (3S)-Citryl-CoA. Reaction R01322. No gene is listed for this step.
Step 13: (3S)-Citryl-CoA => Oxaloacetate + Acetyl-CoA. Reaction R00354. No gene is listed for this step.

[Further reactions]
- Acetyl-CoA => Malonyl-CoA. ATP + Acetyl-CoA + HCO3- <=> ADP + Orthophosphate + Malonyl-CoA (R00742, EC 6.4.1.2). Catalysed by acetyl-CoA carboxylase, biotin carboxylase subunit: CBP31_11705; acetyl-CoA carboxylase carboxyl transferase subunit alpha: CBP31_03165; acetyl-CoA carboxylase carboxyl transferase subunit beta: CBP31_14555; acetyl-CoA carboxylase biotin carboxyl carrier protein: CBP31_11710.
- Acetoacetyl-CoA => Acetyl-CoA. 2 Acetyl-CoA <=> CoA + Acetoacetyl-CoA (R00238, EC 2.3.1.9). Catalysed by acetyl-CoA C-acetyltransferase: CBP31_01820, CBP31_04645.
- 10-Formyltetrahydrofolate => 5,10-Methenyltetrahydrofolate. 5,10-Methenyltetrahydrofolate + H2O <=> 10-Formyltetrahydrofolate + H+ (R01655, EC 3.5.4.9). Catalysed by methylenetetrahydrofolate dehydrogenase (NADP+) / methenyltetrahydrofolate cyclohydrolase: CBP31_02405.
- 5,10-Methenyltetrahydrofolate => 5,10-Methylenetetrahydrofolate. 5,10-Methylenetetrahydrofolate + NADP+ <=> 5,10-Methenyltetrahydrofolate + NADPH (R01220, EC 1.5.1.5). Catalysed by methylenetetrahydrofolate dehydrogenase (NADP+) / methenyltetrahydrofolate cyclohydrolase: CBP31_02405.
- 5,10-Methylenetetrahydrofolate => 5-Methyltetrahydrofolate. 5-Methyltetrahydrofolate + NAD+ <=> 5,10-Methylenetetrahydrofolate + NADH + H+ (R07168, EC 1.5.1.54). Catalysed by methylenetetrahydrofolate reductase (NADH): CBP31_06130.
- Acetate => Acetyl-CoA. ATP + Acetate + CoA <=> AMP + Diphosphate + Acetyl-CoA (R00235, EC 6.2.1.1). Catalysed by acetyl-CoA synthetase: CBP31_11720.

This pathway is Carbon fixation pathways in prokaryotes - Oceanisphaera profunda.
KEGG pathway opf00720
Class: Metabolism > Energy metabolism

[Modules complete in this genome]
- Phosphate acetyltransferase-acetate kinase pathway, acetyl-CoA => acetate (M00579)
